Protein modification > phosphorylation > protein serine/threonine phosphatase superfamily > PPM/PP2C Mn/Mg-dependent phosphatase families > clade G phosphatase (DBP)
Oryza sativa ssp. japonica, MapMan bin assignment (PLAZA 5.0)

Identifier: 18.4.25.2.7
Parent bin: Protein modification > phosphorylation > protein serine/threonine phosphatase superfamily > PPM/PP2C Mn/Mg-dependent phosphatase families

Genes assigned to this bin (5):
- LOC4341433 (probable protein phosphatase 2C 57)
- LOC4337723 (probable protein phosphatase 2C 47)
- LOC4340303 (probable protein phosphatase 2C 54)
- LOC4326717 (probable protein phosphatase 2C 2)
- LOC4331028 (probable protein phosphatase 2C 27)
